A KEGG organism pathway
Organism: Streptococcus parasanguinis ATCC 15912 (Prokaryotes > Bacteria > Bacilli > Streptococcus)
Derived from the reference map by orthology, which does not show that the pathway is active here.

Reactions:
  UDP-N-acetyl-alpha-D-glucosamine => UDP-N-acetyl-3-(1-carboxyvinyl)-D-glucosamine. Phosphoenolpyruvate + UDP-N-acetyl-alpha-D-glucosamine <=> UDP-N-acetyl-3-(1-carboxyvinyl)-D-glucosamine + Orthophosphate (R00660, EC 2.5.1.7). Catalysed by UDP-N-acetylglucosamine 1-carboxyvinyltransferase: murA (HMPREF0833_10217), murA (HMPREF0833_10311).
  UDP-N-acetyl-3-(1-carboxyvinyl)-D-glucosamine => UDP-N-acetylmuramate. UDP-N-acetylmuramate + NAD+ <=> UDP-N-acetyl-3-(1-carboxyvinyl)-D-glucosamine + NADH + H+ (R03191, EC 1.3.1.98). Catalysed by UDP-N-acetylmuramate dehydrogenase: murB (HMPREF0833_10715).
  UDP-N-acetylmuramate => UDP-N-acetylmuramoyl-L-alanine. ATP + UDP-N-acetylmuramate + L-Alanine <=> ADP + Orthophosphate + UDP-N-acetylmuramoyl-L-alanine (R03193, EC 6.3.2.8). Catalysed by UDP-N-acetylmuramate--alanine ligase: murC (HMPREF0833_11045).
  UDP-N-acetylmuramoyl-L-alanine => UDP-N-acetylmuramoyl-L-alanyl-D-glutamate. ATP + UDP-N-acetylmuramoyl-L-alanine + D-Glutamate <=> ADP + Orthophosphate + UDP-N-acetylmuramoyl-L-alanyl-D-glutamate (R02783, EC 6.3.2.9). Catalysed by UDP-N-acetylmuramoylalanine--D-glutamate ligase: murD (HMPREF0833_10057).
  UDP-N-acetylmuramoyl-L-alanyl-D-glutamate => UDP-N-acetylmuramoyl-L-alanyl-gamma-D-glutamyl-L-lysine. ATP + UDP-N-acetylmuramoyl-L-alanyl-D-glutamate + L-Lysine <=> ADP + Orthophosphate + UDP-N-acetylmuramoyl-L-alanyl-gamma-D-glutamyl-L-lysine (R02786, EC 6.3.2.7). Catalysed by UDP-N-acetylmuramoyl-L-alanyl-D-glutamate-L-lysine ligase: murE (HMPREF0833_10974).
  UDP-N-acetylmuramoyl-L-alanyl-gamma-D-glutamyl-L-lysine + D-Alanyl-D-alanine => UDPMurNAc(oyl-L-Ala-D-gamma-Glu-L-Lys-D-Ala-D-Ala). ATP + UDP-N-acetylmuramoyl-L-alanyl-gamma-D-glutamyl-L-lysine + D-Alanyl-D-alanine <=> ADP + Orthophosphate + UDPMurNAc(oyl-L-Ala-D-gamma-Glu-L-Lys-D-Ala-D-Ala) (R04573, EC 6.3.2.10). Catalysed by UDP-N-acetylmuramoyl-tripeptide--D-alanyl-D-alanine ligase: murF (HMPREF0833_10158).
  UDPMurNAc(oyl-L-Ala-D-gamma-Glu-L-Lys-D-Ala-D-Ala) + di-trans,poly-cis-Undecaprenyl phosphate => MurAc(oyl-L-Ala-D-gamma-Glu-L-Lys-D-Ala-D-Ala)-diphospho-undecaprenol. UDPMurNAc(oyl-L-Ala-D-gamma-Glu-L-Lys-D-Ala-D-Ala) + di-trans,poly-cis-Undecaprenyl phosphate <=> UMP + MurAc(oyl-L-Ala-D-gamma-Glu-L-Lys-D-Ala-D-Ala)-diphospho-undecaprenol (R05629, EC 2.7.8.13). Catalysed by phospho-N-acetylmuramoyl-pentapeptide-transferase: mraY (HMPREF0833_11991).
  MurAc(oyl-L-Ala-D-gamma-Glu-L-Lys-D-Ala-D-Ala)-diphospho-undecaprenol => Undecaprenyl-diphospho-N-acetylmuramoyl-(N-acetylglucosamine)-L-alanyl-gamma-D-glutamyl-L-lysyl-D-alanyl-D-alanine. MurAc(oyl-L-Ala-D-gamma-Glu-L-Lys-D-Ala-D-Ala)-diphospho-undecaprenol + UDP-N-acetyl-alpha-D-glucosamine <=> Undecaprenyl-diphospho-N-acetylmuramoyl-(N-acetylglucosamine)-L-alanyl-gamma-D-glutamyl-L-lysyl-D-alanyl-D-alanine + UDP (R05662, EC 2.4.1.227). Catalysed by UDP-N-acetylglucosamine--N-acetylmuramyl-(pentapeptide) pyrophosphoryl-undecaprenol N-acetylglucosamine transferase: HMPREF0833_10058.
  Undecaprenyl-diphospho-N-acetylmuramoyl-(N-acetylglucosamine)-L-alanyl-gamma-D-glutamyl-L-lysyl-D-alanyl-D-alanine => Undecaprenyl-diphospho-N-acetylmuramoyl-(N-acetylglucosamine)-L-alanyl-D-isoglutaminyl-L-lysyl-D-alanyl-D-alanine. ATP + Undecaprenyl-diphospho-N-acetylmuramoyl-(N-acetylglucosamine)-L-alanyl-gamma-D-glutamyl-L-lysyl-D-alanyl-D-alanine + Ammonia <=> ADP + Orthophosphate + Undecaprenyl-diphospho-N-acetylmuramoyl-(N-acetylglucosamine)-L-alanyl-D-isoglutaminyl-L-lysyl-D-alanyl-D-alanine (R05030, EC 6.3.5.13). Catalysed by lipid II isoglutaminyl synthase (glutamine-hydrolysing): HMPREF0833_10228; lipid II isoglutaminyl synthase (glutamine-hydrolysing): HMPREF0833_10229.
  Undecaprenyl-diphospho-N-acetylmuramoyl-(N-acetylglucosamine)-L-alanyl-gamma-D-glutamyl-L-lysyl-D-alanyl-D-alanine => Undecaprenyl-diphospho-N-acetylmuramoyl-(N-acetylglucosamine)-L-alanyl-gamma-D-glutamyl-L-lysyl-(L-alanyl)-D-alanyl-D-alanine. L-Alanyl-tRNA + Undecaprenyl-diphospho-N-acetylmuramoyl-(N-acetylglucosamine)-L-alanyl-gamma-D-glutamyl-L-lysyl-D-alanyl-D-alanine <=> tRNA(Ala) + Undecaprenyl-diphospho-N-acetylmuramoyl-(N-acetylglucosamine)-L-alanyl-gamma-D-glutamyl-L-lysyl-(L-alanyl)-D-alanyl-D-alanine (R08779, EC 2.3.2.10). Catalysed by serine/alanine adding enzyme: HMPREF0833_10855.
  Undecaprenyl-diphospho-N-acetylmuramoyl-(N-acetylglucosamine)-L-alanyl-gamma-D-glutamyl-L-lysyl-(L-alanyl)-D-alanyl-D-alanine => Undecaprenyl-diphospho-N-acetylmuramoyl-(N-acetylglucosamine)-L-alanyl-gamma-D-glutamyl-L-lysyl-(L-alanyl-L-alanyl)-D-alanyl-D-alanine. L-Alanyl-tRNA + Undecaprenyl-diphospho-N-acetylmuramoyl-(N-acetylglucosamine)-L-alanyl-gamma-D-glutamyl-L-lysyl-(L-alanyl)-D-alanyl-D-alanine <=> tRNA(Ala) + Undecaprenyl-diphospho-N-acetylmuramoyl-(N-acetylglucosamine)-L-alanyl-gamma-D-glutamyl-L-lysyl-(L-alanyl-L-alanyl)-D-alanyl-D-alanine (R08780, EC 2.3.2.-). Catalysed by alanine adding enzyme: HMPREF0833_10856.
  UDP-N-acetylmuramoyl-L-alanyl-gamma-D-glutamyl-meso-2,6-diaminopimelate + D-Alanyl-D-alanine => UDP-N-acetylmuramoyl-L-alanyl-D-glutamyl-6-carboxy-L-lysyl-D-alanyl-D-alanine. ATP + UDP-N-acetylmuramoyl-L-alanyl-gamma-D-glutamyl-meso-2,6-diaminopimelate + D-Alanyl-D-alanine <=> ADP + Orthophosphate + UDP-N-acetylmuramoyl-L-alanyl-D-glutamyl-6-carboxy-L-lysyl-D-alanyl-D-alanine (R04617, EC 6.3.2.10). Catalysed by UDP-N-acetylmuramoyl-tripeptide--D-alanyl-D-alanine ligase: murF.
  UDP-N-acetylmuramoyl-L-alanyl-D-glutamyl-6-carboxy-L-lysyl-D-alanyl-D-alanine + di-trans,poly-cis-Undecaprenyl phosphate => Undecaprenyl-diphospho-N-acetylmuramoyl-L-alanyl-D-glutamyl-meso-2,6-diaminopimeloyl-D-alanyl-D-alanine. UDP-N-acetylmuramoyl-L-alanyl-D-glutamyl-6-carboxy-L-lysyl-D-alanyl-D-alanine + di-trans,poly-cis-Undecaprenyl phosphate <=> UMP + Undecaprenyl-diphospho-N-acetylmuramoyl-L-alanyl-D-glutamyl-meso-2,6-diaminopimeloyl-D-alanyl-D-alanine (R05630, EC 2.7.8.13). Catalysed by phospho-N-acetylmuramoyl-pentapeptide-transferase: mraY.
  Undecaprenyl-diphospho-N-acetylmuramoyl-L-alanyl-D-glutamyl-meso-2,6-diaminopimeloyl-D-alanyl-D-alanine => Undecaprenyl-diphospho-N-acetylmuramoyl-(N-acetylglucosamine)-L-alanyl-D-glutamyl-meso-2,6-diaminopimeloyl-D-alanyl-D-alanine. Undecaprenyl-diphospho-N-acetylmuramoyl-L-alanyl-D-glutamyl-meso-2,6-diaminopimeloyl-D-alanyl-D-alanine + UDP-N-acetyl-alpha-D-glucosamine <=> Undecaprenyl-diphospho-N-acetylmuramoyl-(N-acetylglucosamine)-L-alanyl-D-glutamyl-meso-2,6-diaminopimeloyl-D-alanyl-D-alanine + UDP (R05032, EC 2.4.1.227). Catalysed by UDP-N-acetylglucosamine--N-acetylmuramyl-(pentapeptide) pyrophosphoryl-undecaprenol N-acetylglucosamine transferase: HMPREF0833_10058.
  UDP-N-acetyl-3-(1-carboxyvinyl)-D-glucosamine => UDP-N-acetylmuramate. UDP-N-acetylmuramate + NADP+ <=> UDP-N-acetyl-3-(1-carboxyvinyl)-D-glucosamine + NADPH + H+ (R03192, EC 1.3.1.98). Catalysed by UDP-N-acetylmuramate dehydrogenase: murB.
  D-Alanine <=> D-Alanyl-D-alanine. ATP + 2 D-Alanine <=> ADP + Orthophosphate + D-Alanyl-D-alanine (R01150, EC 6.3.2.4). Catalysed by D-alanine-D-alanine ligase: HMPREF0833_10157.
  di-trans,poly-cis-Undecaprenol => di-trans,poly-cis-Undecaprenyl phosphate. ATP + di-trans,poly-cis-Undecaprenol <=> ADP + di-trans,poly-cis-Undecaprenyl phosphate (R05626, EC 2.7.1.66). Catalysed by undecaprenol kinase: HMPREF0833_10928.
  trans,trans-Farnesyl diphosphate => di-trans,poly-cis-Undecaprenyl diphosphate. trans,trans-Farnesyl diphosphate + 8 Isopentenyl diphosphate <=> di-trans,poly-cis-Undecaprenyl diphosphate + 8 Diphosphate (R06447, EC 2.5.1.31). Catalysed by undecaprenyl diphosphate synthase: uppS (HMPREF0833_11751).
  di-trans,poly-cis-Undecaprenyl diphosphate => di-trans,poly-cis-Undecaprenyl phosphate. di-trans,poly-cis-Undecaprenyl diphosphate + H2O <=> di-trans,poly-cis-Undecaprenyl phosphate + Orthophosphate (R05627, EC 3.6.1.27). Catalysed by undecaprenyl-diphosphatase: HMPREF0833_11925.

Other genes on the map:
  ponA (HMPREF0833_12001): penicillin-binding protein 1A [K05366; EC 2.4.99.28, 3.4.16.4]
  HMPREF0833_11370: penicillin-binding protein, 1A family [K12555; EC 2.4.99.28, 3.4.16.4]
  HMPREF0833_10861: cell cycle protein, FtsW/RodA/SpoVE family [K03588; EC 2.4.99.28]
  HMPREF0833_10843: cell cycle protein, FtsW/RodA/SpoVE family [K05837; EC 2.4.99.28]
  HMPREF0833_11933: serine-type D-Ala-D-Ala carboxypeptidase [K07258; EC 3.4.16.4]
  HMPREF0833_10663: serine-type D-Ala-D-Ala carboxypeptidase [K07260; EC 3.4.17.14]
  HMPREF0833_11878: serine-type D-Ala-D-Ala carboxypeptidase [K07260; EC 3.4.17.14]
  HMPREF0833_11647: transglycosylase [K03693]
  HMPREF0833_10155: penicillin-binding protein, transpeptidase domain protein [K00687]
  pbpX (HMPREF0833_11990): penicillin-binding protein 2X [K12556]

Name of this pathway: Peptidoglycan biosynthesis - Streptococcus parasanguinis ATCC 15912
KEGG pathway scp00550
Class: Metabolism > Glycan biosynthesis and metabolism

Peptidoglycan is a macromolecule made of long aminosugar strands cross-linked by short peptides. It forms the cell wall in bacteria surrounding the cytoplasmic membrane. The glycan strands are typically comprised of repeating N-acetylglucosamine (GlcNAc) and N-acetylmuramic acid (MurNAc) disaccharides. Each MurNAc is linked to a peptide of three to five amino acid residues. Disaccharide subunits are first assembled on the cytoplasmic side of the bacterial membrane on a polyisoprenoid anchor (lipid I and II). Polymerization of disaccharide subunits by transglycosylases and cross-linking of glycan strands by transpeptidases occur on the other side of the membrane. Bacterial cell wall biosynthesis inhibitors form a major class of antibiotics.
